Organism: Sagittarius serpentarius. Proteins placed by automatic annotation (unreviewed entries).

Sub-pathway: S-adenosyl-L-methionine from L-methionine
Step 1 of 1: methionine adenosyltransferase (EC 2.5.1.6). Genes: Mat2a_0 (SAGSER_R12746, A0A7L2HDF2), Mat1a (SAGSER_R08743, A0A7L2HNV7), Mat2a_1 (SAGSER_R03372, A0A7L2HUC6)
  L-methionine + ATP + H2O = S-adenosyl-L-methionine + phosphate + diphosphate [RHEA:21080]

Not placed at a step:
Other members. Genes: Mat2b (SAGSER_R06360, A0A7L2H0Z6)

Pathway: S-adenosyl-L-methionine biosynthesis (amino-acid biosynthesis) in Sagittarius serpentarius.
